Protoporphyrin-IX biosynthesis in Streptomyces griseoviridis

Class: Porphyrin-containing compound metabolism. Proteins placed by automatic annotation (unreviewed entries).

Sub-pathway: coproporphyrinogen-III from 5-aminolevulinate
Step 1 of 4: porphobilinogen synthase (EC 4.2.1.24). Genes: DDJ31_22405 (A0A3S9ZDK3)
  2 5-aminolevulinate = porphobilinogen + 2 H2O + H(+) [RHEA:24064]
